A KEGG organism pathway
Organism: Streptococcus oralis (Prokaryotes > Bacteria > Bacilli > Streptococcus)
The steps and any description are KEGG's general ones. This genome's genes are matched to them by orthology.

[Interactions and regulation (reference wiring, genes placed by orthology)]
  SOR_0010 [ampC] inhibits beta-Lactam antibiotics.
  beta-Lactam antibiotics inhibits pbp1a, pbp1b, pbp2a, pbp2b and pbp2x.
  beta-Lactam antibiotics indirectly activates amiA group (amiA, aliB, aliB2, aliB1, amiC, amiD, amiE, amiF).

[Genes]
  SOR_0010: conserved hypothetical protein [K01467; EC 3.5.2.6]
  amiA (SOR_0270): ABC transporter substrate-binding protein-oligopeptide transport [K15580]
  aliB (SOR_0661): ABC transporter, oligopeptide-binding lipoprotein AliB [K15580]
  aliB2 (SOR_1662): AliB-like protein [K15580]
  aliB1 (SOR_1663): ABC-type oligopeptide transport system; AliB-like protein [K15580]
  amiC (SOR_0271): ABC transporter membrane-spanning permease-oligopeptide transport [K15581]
  amiD (SOR_0272): ABC transporter membrane-spanning permease-oligopeptide transport [K15582]
  amiE (SOR_0273): ABC transporter ATP-binding protein-oligopeptide transport [K15583]
  amiF (SOR_0274): ABC transporter ATP-binding protein-oligopeptide transport [K10823]
  pbp1a (SOR_1641): penicillin-binding protein 1A [K05366; EC 2.4.99.28, 3.4.16.4]
  pbp1b (SOR_0126): penicillin-binding protein 1B [K03693]
  pbp2a (SOR_0190): penicillin-binding protein 2A [K12555; EC 2.4.99.28, 3.4.16.4]
  pbp2b (SOR_0561): penicillin-binding protein 2B [K00687]
  pbp2x (SOR_0341): penicillin-binding protein 2X [K12556]

Name of this pathway: beta-Lactam resistance - Streptococcus oralis
KEGG pathway sor01501
Class: Human Diseases > Drug resistance: antimicrobial
